C5-Branched dibasic acid metabolism - Altererythrobacter rubellus
KEGG pathway arue00660
Organism: Altererythrobacter rubellus (Prokaryotes > Bacteria > Alphaproteobacteria > Altererythrobacter)
Genes are placed on KEGG's reference pathway by orthology. The organism may not use every step.
Only part of this genome's gene assignments is listed here.
Class: Metabolism > Carbohydrate metabolism

[Isoleucine biosynthesis, pyruvate => 2-oxobutanoate (module M00535, partly present)]
(1) Pyruvate => (R)-2-Methylmalate. Reaction R07399.
(2) (R)-2-Methylmalate <=> 2-Methylmaleate. (R)-2-Methylmalate <=> 2-Methylmaleate + H2O (R03896, EC 4.2.1.35). Catalysed by 3-isopropylmalate/(R)-2-methylmalate dehydratase large subunit: leuC (QQX03_03970); 3-isopropylmalate/(R)-2-methylmalate dehydratase small subunit: leuD (QQX03_03950).
(3) 2-Methylmaleate <=> D-erythro-3-Methylmalate. 2-Methylmaleate + H2O <=> D-erythro-3-Methylmalate (R03898, EC 4.2.1.35). Catalysed by 3-isopropylmalate/(R)-2-methylmalate dehydratase large subunit: leuC; 3-isopropylmalate/(R)-2-methylmalate dehydratase small subunit: leuD.
(4) D-erythro-3-Methylmalate <=> 2-Oxobutanoate. 2-Oxobutanoate + CO2 + NADH + H+ <=> D-erythro-3-Methylmalate + NAD+ (R00994, EC 1.1.1.85). Catalysed by 3-isopropylmalate dehydrogenase: leuB (QQX03_05455).

[Further reactions]
- Pyruvate => (S)-2-Acetolactate. (S)-2-Acetolactate + CO2 <=> 2 Pyruvate (R00226, EC 2.2.1.6). Catalysed by acetolactate synthase I/III small subunit: ilvN (QQX03_08360).
- Itaconate <=> Itaconyl-CoA. ATP + Itaconate + CoA <=> ADP + Orthophosphate + Itaconyl-CoA (R02404, EC 6.2.1.5). Catalysed by succinyl-CoA synthetase alpha subunit: sucD (QQX03_05720); succinyl-CoA synthetase beta subunit: sucC (QQX03_02385).
